Leishmaniasis - Mustela lutreola (European mink)
KEGG pathway mlk05140
Organism: Mustela lutreola (European mink) (Eukaryotes > Animals > Mammals > Carnivora)
Genes are placed on KEGG's reference pathway by orthology. The organism may not use every step.
Class: Human Diseases > Infectious disease: parasitic

Leishmania is an intracellular protozoan parasite of macrophages that causes visceral, mucosal, and cutaneous diseases. The parasite is transmitted to humans by sandflies, where they survive and proliferate intracellularly by deactivating the macrophage. Successful infection of Leishmania is achieved by alteration of signaling events in the host cell, leading to enhanced production of the autoinhibitory molecules like TGF-beta and decreased induction of cytokines such as IL12 for protective immunity. Nitric oxide production is also inhibited. In addition, defective expression of major histocompatibility complex (MHC) genes silences subsequent T cell activation mediated by macrophages, resulting in abnormal immune responses.

## Interactions and regulation (reference wiring, genes placed by orthology)
Key: -> activation, -| inhibition, => induced expression, =| repressed expression, --- binding, -+- dissociation, ..> indirect effect, -/- lost interaction, ... state change.
TLR4/TLR2 -> MYD88
TLR4/TLR2 -> NOS2 (indirect effect)
MYD88 -> IRAK1/IRAK4
IRAK1/IRAK4 -> TRAF6
TRAF6 -> the complex of TAB1/TAB2 + MAP3K7
the complex of TAB1/TAB2 + MAP3K7 -> NFKBIB/NFKBIA (phosphorylation, indirect effect)
NFKBIB/NFKBIA -+- NFKB1/RELA
NFKB1/RELA => IL1A; IL1B; IL12A/IL12B; TNF
NOS2 -> Nitric oxide
IL4 -| NOS2 (indirect effect)
IL10 -| NOS2 (indirect effect)
C3 --- CR1
CR1 -> PTGS2 (indirect effect)
PTGS2 -> Prostaglandin E2
C3 --- ITGAM/ITGB2
ITGAM/ITGB2 -> PTGS2 (indirect effect)
TGFB1/TGFB2/TGFB3 -| NOS2 (indirect effect)
FCGR1A/131814889 [FCGR3] -> MAPK13 group (MAPK13, MAPK14, MAPK12, MAPK11); PTGS2 (indirect effect)
MAPK13 group => NOS2; IL12A/IL12B
EEF1A2 group (EEF1A2, EEF1A1, 131827787 [EEF1A], 131828735 [EEF1A], 131831952 [EEF1A], 131832431 [EEF1A], 131834046 [EEF1A], 131834472 [EEF1A]) -> PTPN6
PTPN6 -| MAPK1/MAPK3; JAK1/JAK2 (dephosphorylation)
MAPK1/MAPK3 -> ELK1; JUN (phosphorylation)
ELK1 => FOS
JAK1/JAK2 -> STAT1 (phosphorylation)
STAT1 => NOS2; IL12A/IL12B; 131830546 [MHC2] group (131830546 [MHC2], 131833234 [MHC2], 131834264 [MHC2], 131834265 [MHC2], 131834269 [MHC2], 131834270 [MHC2], 131834274 [MHC2], 131834279 [MHC2], 131834280 [MHC2], 131834281 [MHC2], 131834282 [MHC2], 131834285 [MHC2], 131834286 [MHC2], 131834287 [MHC2])
N-Acylsphingosine -| PRKCB
N-Acylsphingosine -| MAPK1/MAPK3 (indirect effect)
PRKCB -> the complex of NCF2 + NCF4 + NCF1
PRKCB -> MAPK1/MAPK3 (phosphorylation)
the complex of NCF2 + NCF4 + NCF1 -+- the complex of CYBB + 131818096 [CYBA]
IFNG --- the complex of IFNGR1 + IFNGR2
the complex of IFNGR1 + IFNGR2 --- JAK1/JAK2
the complex of IFNGR1 + IFNGR2 => MARCKSL1 (indirect effect)

## Genes
NFKB1 (131829855): nuclear factor NF-kappa-B p105 subunit isoform X1 [K02580]
NFKBIB (131817751): NF-kappa-B inhibitor beta isoform X1 [K02581]
TNF (131834372): tumor necrosis factor isoform X1 [K03156]
TRAF6 (131811444): TNF receptor-associated factor 6 [K03175; EC 2.3.2.27]
EEF1A2 (131807559): elongation factor 1-alpha 2 [K03231]
131827787: elongation factor 1-alpha 1-like [K03231]
131828735: LOW QUALITY PROTEIN: uncharacterized protein LOC131828735 [K03231]
131831952: elongation factor 1-alpha 1-like [K03231]
131832431: elongation factor 1-alpha 1-like [K03231]
131834046: elongation factor 1-alpha 1-like [K03231]
EEF1A1 (131834178): elongation factor 1-alpha 1 [K03231]
131834472: elongation factor 1-alpha 1-like [K03231]
C3 (131823371): complement C3 [K03990]
CR1 (131814397): complement receptor type 1 isoform X1 [K04011]
MAPK1 (131811758): mitogen-activated protein kinase 1 [K04371; EC 2.7.11.24]
MAPK3 (131820131): mitogen-activated protein kinase 3 [K04371; EC 2.7.11.24]
ELK1 (131820861): ETS domain-containing protein Elk-1 [K04375]
FOS (131836857): protein c-Fos [K04379]
IL1A (131840430): interleukin-1 alpha [K04383]
TAB1 (131839494): TGF-beta-activated kinase 1 and MAP3K7-binding protein 1 isoform X1 [K04403]
TAB2 (131833695): TGF-beta-activated kinase 1 and MAP3K7-binding protein 2 isoform X1 [K04404]
MAP3K7 (131833596): mitogen-activated protein kinase kinase kinase 7 isoform X1 [K04427; EC 2.7.11.25]
MAPK13 (131834189): mitogen-activated protein kinase 13 isoform X1 [K04441; EC 2.7.11.24]
MAPK14 (131834191): mitogen-activated protein kinase 14 isoform X1 [K04441; EC 2.7.11.24]
MAPK12 (131839655): mitogen-activated protein kinase 12 isoform X1 [K04441; EC 2.7.11.24]
MAPK11 (131839656): mitogen-activated protein kinase 11 [K04441; EC 2.7.11.24]
JAK2 (131813137): tyrosine-protein kinase JAK2 [K04447; EC 2.7.10.2]
JUN (131809019): transcription factor Jun [K04448]
IL1B (131840429): interleukin-1 beta [K04519]
IFNG (131839127): interferon gamma [K04687]
MYD88 (131824370): myeloid differentiation primary response protein MyD88 isoform X1 [K04729]
IRAK1 (131820794): interleukin-1 receptor-associated kinase 1 isoform X1 [K04730; EC 2.7.11.1]
IRAK4 (131838863): interleukin-1 receptor-associated kinase 4 isoform X1 [K04733; EC 2.7.11.1]
NFKBIA (131836470): NF-kappa-B inhibitor alpha [K04734]
RELA (131815578): transcription factor p65 [K04735]
IFNGR1 (131833755): interferon gamma receptor 1 [K05132]
IFNGR2 (131825325): interferon gamma receptor 2 isoform X1 [K05133]
IL12A (131824928): interleukin-12 subunit alpha [K05406]
IL12B (131831849): interleukin-12 subunit beta isoform X1 [K05425]
IL4 (131831369): interleukin-4 [K05430]
IL10 (131815004): interleukin-10 [K05443]
PTPN6 (131838464): tyrosine-protein phosphatase non-receptor type 6 [K05697; EC 3.1.3.48]
ITGB1 (131838306): integrin beta-1 [K05719]
ITGAM (131819539): integrin alpha-M isoform X1 [K06461]
131814889: low affinity immunoglobulin gamma Fc receptor III [K06463]
ITGB2 (131825470): integrin beta-2 [K06464]
ITGA4 (131827022): integrin alpha-4 isoform X1 [K06483]
FCGR1A (131809831): high affinity immunoglobulin gamma Fc receptor I [K06498]
131830546: LOW QUALITY PROTEIN: SLA class II histocompatibility antigen, DQ haplotype D alpha chain-like [K06752]
131833234: LOW QUALITY PROTEIN: HLA class II histocompatibility antigen, DP alpha 1 chain [K06752]
131834264: HLA class II histocompatibility antigen, DP beta 1 chain-like [K06752]
131834265: HLA class II histocompatibility antigen, DO alpha chain isoform X1 [K06752]
131834269: HLA class II histocompatibility antigen, DM alpha chain isoform X1 [K06752]
131834270: HLA class II histocompatibility antigen, DM beta chain isoform X1 [K06752]
131834274: HLA class II histocompatibility antigen, DO beta chain [K06752]
131834279: HLA class II histocompatibility antigen, DQ beta 2 chain-like isoform X1 [K06752]
131834280: HLA class II histocompatibility antigen, DQ beta 1 chain-like isoform X1 [K06752]
131834281: HLA class II histocompatibility antigen, DQ alpha 2 chain-like [K06752]
131834282: SLA class II histocompatibility antigen, DQ haplotype D alpha chain-like [K06752]
131834285: DLA class II histocompatibility antigen, DR-1 beta chain-like isoform X1 [K06752]
131834286: HLA class II histocompatibility antigen, DR alpha chain [K06752]
131834287: LOW QUALITY PROTEIN: HLA class II histocompatibility antigen, DR alpha chain [K06752]
131818096: cytochrome b-245, alpha polypeptide [K08009]
NCF2 (131815168): neutrophil cytosolic factor 2 [K08010]
NCF1 (131819646): neutrophil cytosol factor 1 [K08011]
NCF4 (131839428): neutrophil cytosolic factor 4 [K08012]
TLR2 (131831467): toll-like receptor 2 [K10159]
TLR4 (131812598): toll-like receptor 4 isoform X1 [K10160]
JAK1 (131809752): tyrosine-protein kinase JAK1 isoform X1 [K11217; EC 2.7.10.2]
STAT1 (131827656): signal transducer and activator of transcription 1-alpha/beta isoform X1 [K11220]
PTGS2 (131814650): prostaglandin G/H synthase 2 [K11987; EC 1.14.99.1]
NOS2 (131816344): nitric oxide synthase, inducible isoform X1 [K13241; EC 1.14.13.39]
TGFB1 (131817494): transforming growth factor beta-1 proprotein isoform X1 [K13375]
TGFB2 (131815106): transforming growth factor beta-2 proprotein isoform X1 [K13376]
TGFB3 (131836852): transforming growth factor beta-3 proprotein [K13377]
MARCKSL1 (131809311): MARCKS-related protein [K13536]
PRKCB (131819600): protein kinase C beta type isoform X1 [K19662; EC 2.7.11.13]
CYBB (131821380): NADPH oxidase 2 [K21421; EC 1.-.-.-]
